Lipoic acid metabolism - Marinobacterium sp. LSUCC0821
KEGG pathway marl00785
Organism: Marinobacterium sp. LSUCC0821 (Prokaryotes > Bacteria > other Gammaproteobacteria > Marinobacterium)
Genes are placed on KEGG's reference pathway by orthology. The organism may not use every step.
Only part of this genome's gene assignments is listed here.
Class: Metabolism > Metabolism of cofactors and vitamins

[Pyruvate oxidation, pyruvate => acetyl-CoA (module M00307, complete in this genome)]
1) Pyruvate + Thiamin diphosphate => 2-(alpha-Hydroxyethyl)thiamine diphosphate. Pyruvate + Thiamin diphosphate <=> 2-(alpha-Hydroxyethyl)thiamine diphosphate + CO2 (R00014, EC 1.2.4.1). Catalysed by pyruvate dehydrogenase E1 component: aceE (HH196_05965).
2) 2-(alpha-Hydroxyethyl)thiamine diphosphate + Enzyme N6-(lipoyl)lysine <=> [Dihydrolipoyllysine-residue acetyltransferase] S-acetyldihydrolipoyllysine + Thiamin diphosphate (R03270, EC 1.2.4.1). Catalysed by pyruvate dehydrogenase E1 component: aceE.
3) [Dihydrolipoyllysine-residue acetyltransferase] S-acetyldihydrolipoyllysine => Acetyl-CoA + Enzyme N6-(dihydrolipoyl)lysine. Acetyl-CoA + Enzyme N6-(dihydrolipoyl)lysine <=> CoA + [Dihydrolipoyllysine-residue acetyltransferase] S-acetyldihydrolipoyllysine (R02569, EC 2.3.1.12). Catalysed by pyruvate dehydrogenase E2 component (dihydrolipoyllysine-residue acetyltransferase): aceF (HH196_05960).
Alternative to steps 1-3: Pyruvate => Acetyl-CoA. Pyruvate + CoA + NAD+ <=> Acetyl-CoA + CO2 + NADH + H+ (R00209, EC 1.2.1.104). Catalysed by pyruvate dehydrogenase E1 component: aceE; dihydrolipoyl dehydrogenase: lpdA (HH196_05005); pyruvate dehydrogenase E2 component (dihydrolipoyllysine-residue acetyltransferase): aceF.
4) Enzyme N6-(dihydrolipoyl)lysine <=> Enzyme N6-(lipoyl)lysine. Enzyme N6-(dihydrolipoyl)lysine + NAD+ <=> Enzyme N6-(lipoyl)lysine + NADH + H+ (R07618, EC 1.8.1.4). Catalysed by dihydrolipoyl dehydrogenase: lpdA.

[Lipoic acid biosynthesis, plants and bacteria, octanoyl-ACP => dihydrolipoyl-E2/H (module M00881, complete in this genome)]
1) Octanoyl-[acp] => [Lipoyl-carrier protein E2]-N6-octanoyl-L-lysine. Octanoyl-[acp] + Lipoyl-carrier protein E2 <=> [Lipoyl-carrier protein E2]-N6-octanoyl-L-lysine + Acyl-carrier protein (R12427, EC 2.3.1.181). Catalysed by lipoyl(octanoyl) transferase: lipB (HH196_00105).
2) [Lipoyl-carrier protein E2]-N6-octanoyl-L-lysine => Enzyme N6-(dihydrolipoyl)lysine. [Lipoyl-carrier protein E2]-N6-octanoyl-L-lysine + [Fe-S] cluster scaffold protein carrying a [4Fe-4S]2+ cluster + 2 S-Adenosyl-L-methionine + 2 Reduced [2Fe-2S] ferredoxin + 8 H+ <=> Enzyme N6-(dihydrolipoyl)lysine + [Fe-S] cluster scaffold protein + 2 Hydrogen sulfide + 4 Fe2+ + 2 L-Methionine + 2 5'-Deoxyadenosine + 2 Oxidized [2Fe-2S] ferredoxin (R12423, EC 2.8.1.8). Catalysed by lipoyl synthase: lipA (HH196_00110).
3) From the substrate of step 1: Octanoyl-[acp] => [Glycine cleavage system H]-N6-octanoyl-L-lysine. Octanoyl-[acp] + Glycine cleavage system H <=> [Glycine cleavage system H]-N6-octanoyl-L-lysine + Acyl-carrier protein (R12428, EC 2.3.1.181). Catalysed by lipoyl(octanoyl) transferase: lipB.
4) [Glycine cleavage system H]-N6-octanoyl-L-lysine => Dihydrolipoylprotein. [Glycine cleavage system H]-N6-octanoyl-L-lysine + [Fe-S] cluster scaffold protein carrying a [4Fe-4S]2+ cluster + 2 S-Adenosyl-L-methionine + 2 Reduced [2Fe-2S] ferredoxin + 8 H+ <=> Dihydrolipoylprotein + [Fe-S] cluster scaffold protein + 2 Hydrogen sulfide + 4 Fe2+ + 2 L-Methionine + 2 5'-Deoxyadenosine + 2 Oxidized [2Fe-2S] ferredoxin (R12424, EC 2.8.1.8). Catalysed by lipoyl synthase: lipA.

[Glycine cleavage system (module M00621, complete in this genome)]
1) Glycine + Lipoylprotein <=> [Protein]-S8-aminomethyldihydrolipoyllysine + CO2 (R03425, EC 1.4.4.2). Catalysed by glycine cleavage system P protein (glycine dehydrogenase): gcvP (HH196_03570).
2) [Protein]-S8-aminomethyldihydrolipoyllysine + Tetrahydrofolate <=> Dihydrolipoylprotein + 5,10-Methylenetetrahydrofolate + Ammonia (R04125, EC 2.1.2.10). Catalysed by glycine cleavage system T protein (aminomethyltransferase): gcvT (HH196_07875).
3) Dihydrolipoylprotein <=> Lipoylprotein. Dihydrolipoylprotein + NAD+ <=> Lipoylprotein + NADH + H+ (R03815, EC 1.8.1.4). Catalysed by dihydrolipoyl dehydrogenase: lpdA.
4) From the substrate of step 2: Glycine + Tetrahydrofolate => Ammonia + 5,10-Methylenetetrahydrofolate. Glycine + Tetrahydrofolate + NAD+ <=> 5,10-Methylenetetrahydrofolate + Ammonia + CO2 + NADH + H+ (R01221, EC 1.4.1.27). Catalysed by glycine cleavage system P protein (glycine dehydrogenase): gcvP; dihydrolipoyl dehydrogenase: lpdA; glycine cleavage system T protein (aminomethyltransferase): gcvT; glycine cleavage system H protein: gcvH (HH196_07870).

[Further reactions]
2-Oxoglutarate + Thiamin diphosphate => 3-Carboxy-1-hydroxypropyl-ThPP. 2-Oxoglutarate + Thiamin diphosphate <=> 3-Carboxy-1-hydroxypropyl-ThPP + CO2 (R00621, EC 1.2.4.2). Catalysed by 2-oxoglutarate dehydrogenase E1 component: HH196_05015.
3-Carboxy-1-hydroxypropyl-ThPP + Enzyme N6-(lipoyl)lysine <=> [Dihydrolipoyllysine-residue succinyltransferase] S-succinyldihydrolipoyllysine + Thiamin diphosphate (R03316, EC 1.2.4.2). Catalysed by 2-oxoglutarate dehydrogenase E1 component: HH196_05015.
[Dihydrolipoyllysine-residue succinyltransferase] S-glutaryldihydrolipoyllysine => Enzyme N6-(dihydrolipoyl)lysine + Glutaryl-CoA. Glutaryl-CoA + Enzyme N6-(dihydrolipoyl)lysine <=> CoA + [Dihydrolipoyllysine-residue succinyltransferase] S-glutaryldihydrolipoyllysine (R02571, EC 2.3.1.61). Catalysed by 2-oxoglutarate dehydrogenase E2 component (dihydrolipoamide succinyltransferase): odhB (HH196_05010).
[Dihydrolipoyllysine-residue succinyltransferase] S-succinyldihydrolipoyllysine => Succinyl-CoA + Enzyme N6-(dihydrolipoyl)lysine. Succinyl-CoA + Enzyme N6-(dihydrolipoyl)lysine <=> CoA + [Dihydrolipoyllysine-residue succinyltransferase] S-succinyldihydrolipoyllysine (R02570, EC 2.3.1.61). Catalysed by 2-oxoglutarate dehydrogenase E2 component (dihydrolipoamide succinyltransferase): odhB.

[Modules complete in this genome]
Glycine cleavage system (M00621)
Pyruvate oxidation, pyruvate => acetyl-CoA (M00307)
Lipoic acid biosynthesis, plants and bacteria, octanoyl-ACP => dihydrolipoyl-E2/H (M00881)
